XMP biosynthesis via salvage pathway in Erwinia piriflorinigrans CFBP 5888

Class: Purine metabolism. Proteins placed by automatic annotation (unreviewed entries).

Sub-pathway: XMP from xanthine
Step 1 of 1: xanthine phosphoribosyltransferase (EC 2.4.2.22); hypoxanthine phosphoribosyltransferase (EC 2.4.2.8). Genes: gpt (EPIR_0954, V5Z5S0)
  XMP + diphosphate = xanthine + 5-phospho-alpha-D-ribose 1-diphosphate [RHEA:10800]
  GMP + diphosphate = guanine + 5-phospho-alpha-D-ribose 1-diphosphate [RHEA:25424]
  IMP + diphosphate = hypoxanthine + 5-phospho-alpha-D-ribose 1-diphosphate [RHEA:17973]
